L-arginine biosynthesis in Ruegeria meonggei

Class: Amino-acid biosynthesis. Proteins placed by automatic annotation (unreviewed entries).

Sub-pathway: N(2)-acetyl-L-ornithine from L-glutamate
Step 1 of 4: amino-acid N-acetyltransferase (EC 2.3.1.1); glutamate N-acetyltransferase (EC 2.3.1.35). Genes: argJ (RUM8411_02000, A0A1X6Z8Z2)
  L-glutamate + acetyl-CoA = N-acetyl-L-glutamate + CoA + H(+) [RHEA:24292]
  N(2)-acetyl-L-ornithine + L-glutamate = N-acetyl-L-glutamate + L-ornithine [RHEA:15349]
Step 2 of 4: acetylglutamate kinase (EC 2.7.2.8). Genes: argB (RUM8411_02752, A0A1X6ZQE6)
  N-acetyl-L-glutamate + ATP = N-acetyl-L-glutamyl 5-phosphate + ADP [RHEA:14629]
Step 3 of 4: N-acetyl-gamma-glutamyl-phosphate reductase (EC 1.2.1.38). Genes: argC (RUM8411_03594, A0A1X7A4D7)
  N-acetyl-L-glutamate 5-semialdehyde + phosphate + NADP(+) = N-acetyl-L-glutamyl 5-phosphate + NADPH + H(+) [RHEA:21588]
Step 4 of 4: acetylornithine transaminase (EC 2.6.1.11). Genes: aruC (RUM8411_04122, A0A1X7ABY4)
  N(2)-acetyl-L-ornithine + 2-oxoglutarate = N-acetyl-L-glutamate 5-semialdehyde + L-glutamate [RHEA:18049]

Sub-pathway: carbamoyl phosphate from bicarbonate
Step 1 of 1: carbamoyl-phosphate synthase (glutamine-hydrolyzing) (EC 6.3.5.5). Genes: carA (RUM8411_01204, A0A1X6YT38)
  hydrogencarbonate + L-glutamine + 2 ATP + H2O = carbamoyl phosphate + L-glutamate + 2 ADP + phosphate + 2 H(+) [RHEA:18633]
  L-glutamine + H2O = L-glutamate + NH4(+) [RHEA:15889]
Step 1 of 1: carbamoyl-phosphate synthase (glutamine-hydrolyzing) (EC 6.3.5.5); carbamoyl-phosphate synthase (ammonia) (EC 6.3.4.16). Genes: carB (RUM8411_00845, A0A1X6YIB2)
  hydrogencarbonate + L-glutamine + 2 ATP + H2O = carbamoyl phosphate + L-glutamate + 2 ADP + phosphate + 2 H(+) [RHEA:18633]
  hydrogencarbonate + NH4(+) + 2 ATP = carbamoyl phosphate + 2 ADP + phosphate + 2 H(+) [RHEA:18029]

Sub-pathway: L-arginine from L-ornithine and carbamoyl phosphate
Step 2 of 3: argininosuccinate synthase (EC 6.3.4.5). Genes: argG (RUM8411_01959, A0A1X6Z7E6)
  L-citrulline + L-aspartate + ATP = 2-(N(omega)-L-arginino)succinate + AMP + diphosphate + H(+) [RHEA:10932]
Step 3 of 3: argininosuccinate lyase (EC 4.3.2.1). Genes: argH1 (RUM8411_02412, A0A1X6ZGV4)
  2-(N(omega)-L-arginino)succinate = fumarate + L-arginine [RHEA:24020]
